2-deoxy-D-ribose 1-phosphate degradation in Natrinema gari JCM 14663

Class: Carbohydrate degradation. Proteins placed by automatic annotation (unreviewed entries).

Sub-pathway: D-glyceraldehyde 3-phosphate and acetaldehyde from 2-deoxy-alpha-D-ribose 1-phosphate
Step 2 of 2: deoxyribose-phosphate aldolase (EC 4.1.2.4). Genes: deoC (C486_14212, L9YYQ4)
  2-deoxy-D-ribose 5-phosphate = D-glyceraldehyde 3-phosphate + acetaldehyde [RHEA:12821]
